A KEGG organism pathway
Organism: Corynebacterium sphenisci (Prokaryotes > Bacteria > Actinomycetota > Corynebacterium)
The steps and any description are KEGG's general ones. This genome's genes are matched to them by orthology.

## Reactions
* Trinitrotoluene => 4-Hydroxylamino-2,6-dinitrotoluene. Trinitrotoluene + 2 NADPH + 2 H+ <=> 4-Hydroxylamino-2,6-dinitrotoluene + 2 NADP+ + H2O (R08014, EC 1.-.-.-). Catalysed by N-ethylmaleimide reductase: CSPHI_07445.
* 2,4-Diamino-6-nitrotoluene <=> 2,4-Diamino-6-hydroxylaminotoluene (R08034, EC 1.12.99.6). Catalysed by hydrogenase large subunit: CSPHI_10240.
* Trinitrotoluene => 4-Hydroxylamino-2,6-dinitrotoluene. Trinitrotoluene + 2 NADH + 2 H+ <=> 4-Hydroxylamino-2,6-dinitrotoluene + 2 NAD+ + H2O (R08017, EC 1.-.-.-). Catalysed by N-ethylmaleimide reductase: CSPHI_07445.
* Trinitrotoluene => 2-Hydroxylamino-4,6-dinitrotoluene. Trinitrotoluene + 2 NADH + 2 H+ <=> 2-Hydroxylamino-4,6-dinitrotoluene + 2 NAD+ + H2O (R08042, EC 1.-.-.-). Catalysed by N-ethylmaleimide reductase: CSPHI_07445.

The pathway described above: Nitrotoluene degradation - Corynebacterium sphenisci
KEGG pathway csph00633
Class: Metabolism > Xenobiotics biodegradation and metabolism
